A KEGG organism pathway
Organism: Streptococcus constellatus subsp. pharyngis C232 (Prokaryotes > Bacteria > Bacilli > Streptococcus)
Genes are placed on KEGG's reference pathway by orthology. The organism may not use every step.

Reaction sequence 1
(1) L-Serine => O-Acetyl-L-serine. L-Serine + Acetyl-CoA <=> O-Acetyl-L-serine + CoA (R00586, EC 2.3.1.30). Catalysed by serine O-acetyltransferase: cysE (SCRE_1611).
(2) O-Acetyl-L-serine + Hydrogen sulfide => L-Cysteine. O-Acetyl-L-serine + Hydrogen sulfide <=> L-Cysteine + Acetate (R00897, EC 2.5.1.47). Catalysed by cysteine synthase: cysK (SCRE_0440).

Further reactions
3'-Phosphoadenylyl sulfate => Adenylyl sulfate. 3'-Phosphoadenylyl sulfate + H2O <=> Adenylyl sulfate + Orthophosphate (R00508, EC 3.1.3.7). Catalysed by bifunctional oligoribonuclease and PAP phosphatase NrnA: SCRE_1334.

This pathway is Sulfur metabolism - Streptococcus constellatus subsp. pharyngis C232.
KEGG pathway scon00920
Class: Metabolism > Energy metabolism

Modules complete in this genome
Cysteine biosynthesis, serine => cysteine (M00021)
